One subsystem of EMBL GEMs Devriesea agamarum IMP2, a genome-scale metabolic model of Devriesea agamarum IMP2: 11 reactions and 8 genes.
The model file names no subsystems; reactions are grouped by the subsystem or pathway that their identifiers have in BiGG, VMH, KEGG or MetaCyc, so a group may be only a fragment of its pathway.

1. Glucose 6-phosphate dehydrogenase, EC 1.1.1.49
   D-Glucose 6-phosphate + NADP+ ⇌ 6-phospho-D-glucono-1,5-lactone + H+ + NADPH  (cytosol)
   Genes: WP_058233965.1

2. 6-phosphogluconolactonase, EC 3.1.1.31
   6-phospho-D-glucono-1,5-lactone + H2O → 6-Phospho-D-gluconate + H+  (cytosol)
   Genes: WP_058235680.1

3. Phosphogluconate dehydrogenase, EC 1.1.1.44
   6-Phospho-D-gluconate + NADP+ → CO2 + NADPH + D-Ribulose 5-phosphate  (cytosol)
   Genes: WP_058234878.1

4. Ribulose 5-phosphate 3-epimerase, EC 5.1.3.1
   D-Ribulose 5-phosphate ⇌ D-Xylulose 5-phosphate  (cytosol)
   Genes: WP_058234036.1

5. Transketolase, EC 2.2.1.1
   Alpha-D-Ribose 5-phosphate + D-Xylulose 5-phosphate ⇌ Glyceraldehyde 3-phosphate + Sedoheptulose 7-phosphate  (cytosol)
   Genes: WP_058235681.1

6. Transaldolase, EC 2.2.1.2
   Glyceraldehyde 3-phosphate + Sedoheptulose 7-phosphate ⇌ D-Erythrose 4-phosphate + D-Fructose 6-phosphate  (cytosol)
   Genes: WP_058233966.1

7. Sedoheptulose 1,7-bisphosphate D-glyceraldehyde-3-phosphate-lyase, EC 4.1.2.13
   Sedoheptulose 1,7-bisphosphate ⇌ Dihydroxyacetone phosphate + D-Erythrose 4-phosphate  (cytosol)

8. Transketolase, EC 2.2.1.1
   D-Erythrose 4-phosphate + D-Xylulose 5-phosphate ⇌ D-Fructose 6-phosphate + Glyceraldehyde 3-phosphate  (cytosol)
   Genes: WP_058235681.1

9. Phosphofructokinase (s7p), EC 2.7.1.11
   ATP + Sedoheptulose 7-phosphate → ADP + H+ + Sedoheptulose 1,7-bisphosphate  (cytosol)
   Genes: WP_058234283.1

10. Ribose-5-phosphate isomerase, EC 5.3.1.6
   Alpha-D-Ribose 5-phosphate ⇌ D-Ribulose 5-phosphate  (cytosol)
   Genes: WP_058235456.1

11. Glucose 6 phosphate isomerase, EC 5.3.1.9
   D-Glucose 6-phosphate ⇌ Beta D glucose 6 phosphate  (cytosol)

Subsystem: Pentose phosphate pathway